YL32 (AGStecher/OMM12-Resource): L-threonine biosynthesis
Organism: Enterocloster clostridioformis
3 reactions and 1 gene.

reaction | equation | compartment | EC | gene rule | PMID
rxn01300_c0: ATP:L-homoserine O-phosphotransferase | ATP + L-Homoserine → H+ + ADP + O-Phospho-L-homoserine | cytosol | 2.7.1.39 | - | -
rxn01069_c0: O-phospho-L-homoserine phosphate-lyase (adding water;L-threonine-forming) | H2O + O-Phospho-L-homoserine ⇌ Phosphate + L-Threonine | cytosol | 4.2.3.1 | QQR03199_1 | -
rxn03446_c0: O-Phospho-4-hydroxy-L-threonine phospho-lyase (adding water) | H2O + 4-(Phosphonooxy)-threonine ⇌ Phosphate + 4-Hydroxy-L-threonine | cytosol | 4.2.3.1 | QQR03199_1 | -